Organism: Pseudomonas kribbensis. Proteins placed by automatic annotation (unreviewed entries).

Sub-pathway: CO(2) and NH(3) from urea (urease route)
Step 1 of 1: urease (EC 3.5.1.5). Genes: ureC (DLD99_03245, A0A345RJQ5), ureB (DLD99_03250, A0A345RJQ6), ureA (DLD99_03265, A0A345RJQ9)
  urea + 2 H2O + H(+) = hydrogencarbonate + 2 NH4(+) [RHEA:20557]

Pathway: urea degradation (nitrogen metabolism) in Pseudomonas kribbensis.
